Organism: Planomicrobium soli. Proteins placed by automatic annotation (unreviewed entries).

Sub-pathway: L-leucine from 3-methyl-2-oxobutanoate
Step 1 of 4: 2-isopropylmalate synthase (EC 2.3.3.13). Genes: leuA (B0H99_11444, A0A2P8G6N6)
  3-methyl-2-oxobutanoate + acetyl-CoA + H2O = (2S)-2-isopropylmalate + CoA + H(+) [RHEA:21524]
Step 2 of 4: 3-isopropylmalate dehydratase (EC 4.2.1.33). Genes: leuD (B0H99_11441, A0A2P8G6M6), leuC (B0H99_11442, A0A2P8G6N7)
  (2R,3S)-3-isopropylmalate = (2S)-2-isopropylmalate [RHEA:32287]
Step 3 of 4: 3-isopropylmalate dehydrogenase (EC 1.1.1.85). Genes: leuB (B0H99_11443, A0A2P8G6L9)
  (2R,3S)-3-isopropylmalate + NAD(+) = 4-methyl-2-oxopentanoate + CO2 + NADH [RHEA:32271]
Step 4 of 4: branched-chain-amino-acid transaminase (EC 2.6.1.42). Genes: B0H99_106119 (A0A2P8H1L4)
  L-leucine + 2-oxoglutarate = 4-methyl-2-oxopentanoate + L-glutamate [RHEA:18321]
  L-isoleucine + 2-oxoglutarate = (S)-3-methyl-2-oxopentanoate + L-glutamate [RHEA:24801]
  L-valine + 2-oxoglutarate = 3-methyl-2-oxobutanoate + L-glutamate [RHEA:24813]
Step 4 of 4: branched-chain-amino-acid transaminase (EC 2.6.1.42). Genes: ilvE (B0H99_11449, A0A2P8G6Q7)
  L-valine + 2-oxoglutarate = 3-methyl-2-oxobutanoate + L-glutamate [RHEA:24813]
  L-isoleucine + 2-oxoglutarate = (S)-3-methyl-2-oxopentanoate + L-glutamate [RHEA:24801]
  L-leucine + 2-oxoglutarate = 4-methyl-2-oxopentanoate + L-glutamate [RHEA:18321]

Pathway: L-leucine biosynthesis (amino-acid biosynthesis) in Planomicrobium soli.
